Organism: Calonectris borealis. Proteins placed by automatic annotation (unreviewed entries).

Sub-pathway: pyruvate from L-alanine
Step 1 of 1: alanine transaminase (EC 2.6.1.2). Genes: Gpt2 (CALBOR_R12425, A0A7L3XMG5)
  L-alanine + 2-oxoglutarate = pyruvate + L-glutamate [RHEA:19453]

Pathway: L-alanine degradation via transaminase pathway (amino-acid degradation) in Calonectris borealis.
